Organism: Thermanaerothrix daxensis. Proteins placed by automatic annotation (unreviewed entries).

Sub-pathway: D-glyceraldehyde 3-phosphate and glycerone phosphate from D-glucose
Step 2 of 4: glucose-6-phosphate isomerase (EC 5.3.1.9). Genes: tal (SE15_05425, A0A0P6Y6K6), SE15_13990 (A0A0P6YIM6)
  alpha-D-glucose 6-phosphate = beta-D-fructose 6-phosphate [RHEA:11816]
Step 3 of 4: 6-phosphofructokinase (EC 2.7.1.11). Genes: pfkA (SE15_13655, A0A0P6XFZ8), pfkA (SE15_05225, A0A0P6YHN7)
  beta-D-fructose 6-phosphate + ATP = beta-D-fructose 1,6-bisphosphate + ADP + H(+) [RHEA:16109]

Sub-pathway: D-glyceraldehyde 3-phosphate from glycerone phosphate
Step 1 of 1: triose-phosphate isomerase (EC 5.3.1.1). Genes: tpiA (SE15_11005, A0A0P6XV15)
  D-glyceraldehyde 3-phosphate = dihydroxyacetone phosphate [RHEA:18585]

Sub-pathway: pyruvate from D-glyceraldehyde 3-phosphate
Step 2 of 5: phosphoglycerate kinase (EC 2.7.2.3). Genes: pgk (SE15_12220, A0A0P6XUQ5)
  (2R)-3-phosphoglycerate + ATP = (2R)-3-phospho-glyceroyl phosphate + ADP [RHEA:14801]
Step 3 of 5: phosphoglycerate mutase (2,3-diphosphoglycerate-dependent) (EC 5.4.2.11); phosphoglycerate mutase (2,3-diphosphoglycerate-independent) (EC 5.4.2.12). Genes: gpmA (SE15_11665, A0A0P6XHN1)
  (2R)-2-phosphoglycerate = (2R)-3-phosphoglycerate [RHEA:15901]
Step 4 of 5: phosphopyruvate hydratase (EC 4.2.1.11). Genes: eno (SE15_05090, A0A0N8GQS0)
  (2R)-2-phosphoglycerate = phosphoenolpyruvate + H2O [RHEA:10164]
Step 5 of 5: pyruvate kinase (EC 2.7.1.40). Genes: SE15_05990 (A0A0P6XM97)
  pyruvate + ATP = phosphoenolpyruvate + ADP + H(+) [RHEA:18157]

Not placed at a step:
Other members. Genes: SE15_10310 (A0A0P6XPX4), SE15_08355 (A0A0P6YEC0)

Pathway: glycolysis (carbohydrate degradation) in Thermanaerothrix daxensis.
